Lysine degradation - Staphylococcus condimenti
KEGG pathway scv00310
Organism: Staphylococcus condimenti (Prokaryotes > Bacteria > Bacilli > Staphylococcus)
Genes are placed on KEGG's reference pathway by orthology. The organism may not use every step.
Class: Metabolism > Amino acid metabolism

Reactions:
* 5-Aminopentanoate <=> 5-Oxopentanoate. 5-Aminopentanoate + 2-Oxoglutarate <=> 5-Oxopentanoate + L-Glutamate (R02274, EC 2.6.1.48). Catalysed by 4-aminobutyrate aminotransferase / (S)-3-amino-2-methylpropionate transaminase / 5-aminovalerate transaminase: A4G25_08360.
* 5-Oxopentanoate <=> Glutarate. 5-Oxopentanoate + NAD+ + H2O <=> Glutarate + NADH + H+ (R02401, EC 1.2.1.20). Catalysed by succinate-semialdehyde dehydrogenase / glutarate-semialdehyde dehydrogenase: gabD (A4G25_08350), gabD (A4G25_08410).
* Glutaryl-CoA => Crotonoyl-CoA. Glutaryl-CoA + Electron-transferring flavoprotein <=> Crotonoyl-CoA + Reduced electron-transferring flavoprotein + CO2 (R02488, EC 1.3.8.6). Catalysed by glutaryl-CoA dehydrogenase: A4G25_08185.
* Acetoacetyl-CoA => Acetyl-CoA. 2 Acetyl-CoA <=> CoA + Acetoacetyl-CoA (R00238, EC 2.3.1.9). Catalysed by acetyl-CoA C-acetyltransferase: A4G25_10715.
* [Dihydrolipoyllysine-residue succinyltransferase] S-glutaryldihydrolipoyllysine => Glutaryl-CoA. Glutaryl-CoA + Enzyme N6-(dihydrolipoyl)lysine <=> CoA + [Dihydrolipoyllysine-residue succinyltransferase] S-glutaryldihydrolipoyllysine (R02571, EC 2.3.1.61). Catalysed by 2-oxoglutarate dehydrogenase E2 component (dihydrolipoamide succinyltransferase): A4G25_02195.
* Enzyme N6-(dihydrolipoyl)lysine => Enzyme N6-(lipoyl)lysine. Enzyme N6-(dihydrolipoyl)lysine + NAD+ <=> Enzyme N6-(lipoyl)lysine + NADH + H+ (R07618, EC 1.8.1.4). Catalysed by dihydrolipoyl dehydrogenase: A4G25_04105, A4G25_01770.
* D-Lysine <=> 6-Amino-2-oxohexanoate. D-Lysine + 2-Oxo acid <=> 6-Amino-2-oxohexanoate + D-Amino acid (R02851, EC 2.6.1.21). Catalysed by D-alanine transaminase: A4G25_00740.
* 4-Trimethylammoniobutanal => 4-Trimethylammoniobutanoate. 4-Trimethylammoniobutanal + NAD+ + H2O <=> 4-Trimethylammoniobutanoate + NADH + H+ (R03283, EC 1.2.1.3). Catalysed by aldehyde dehydrogenase (NAD+): A4G25_12040, A4G25_09700, A4G25_09705.
